EMBL GEMs Algoriphagus vanfongensis DSM 17529: Valine, leucine and isoleucine degradation
Organism: Algoriphagus vanfongensis DSM 17529
5 reactions and 2 genes.
The model file names no subsystems; reactions are grouped by the subsystem or pathway that their identifiers have in BiGG, VMH, KEGG or MetaCyc, so a group may be only a fragment of its pathway.

1. 3-hydroxyacyl-CoA dehydratase (3-hydroxyisobutyryl-CoA) (mitochondria) (ECOAH12), EC 4.2.1.17
   H2O + 2-Methylprop-2-enoyl-CoA => (S)-3-Hydroxyisobutyryl-CoA  (cytosol)

2. 2 Methylprop 2 enoyl CoA  2 Methylbut 2 enoyl CoA (ECOAH9ir), EC 4.2.1.17
   H2O + Trans-2-Methylbut-2-enoyl-CoA <=> (S)-3-Hydroxy-2-methylbutyryl-CoA  (cytosol)

3. 3 hydroxyacyl CoA dehydrogenase  2 Methylacetoacetyl CoA (HACD9), EC 1.1.1.35
   NAD+ + (S)-3-Hydroxy-2-methylbutyryl-CoA <=> H+ + NADH + 2-Methyl-3-acetoacetyl-CoA  (cytosol)
   Genes: WP_026955979.1

4. 2-Methylacetyl-CoA thiolase (MACCOAT), EC 2.3.1.9
   CoA + 2-Methyl-3-acetoacetyl-CoA => Acetyl-CoA + Propanoyl-CoA  (cytosol)
   Genes: WP_026955977.1

5. 2-oxoisovalerate dehydrogenase (acylating; 3-methyl-2-oxopentanoate) (OIVD3), EC 1.2.1.25
   (S)-3-Methyl-2-oxopentanoate + CoA + NAD+ => CO2 + NADH + 2-Methylbutanoyl-CoA  (cytosol)

Genes: WP_026955979.1, WP_026955977.1